Formaldehyde degradation in Salipiger pallidus

Class: One-carbon metabolism. Proteins placed by automatic annotation (unreviewed entries).

Sub-pathway: formate from formaldehyde (glutathione route)
Step 1 of 3: S-(hydroxymethyl)glutathione synthase (EC 4.4.1.22). Genes: gfa (GCM10011415_31070, A0A8J3EGY4)
  S-(hydroxymethyl)glutathione = glutathione + formaldehyde [RHEA:22488]
